Pathway: Phenylalanine, tyrosine and tryptophan biosynthesis - Nocardiopsis exhalans
KEGG pathway nex00400
Organism: Nocardiopsis exhalans (Prokaryotes > Bacteria > Actinomycetota > Nocardiopsis)
Genes are placed on KEGG's reference pathway by orthology. The organism may not use every step.
Class: Metabolism > Amino acid metabolism

[Tryptophan biosynthesis, chorismate => tryptophan (module M00023, complete in this genome)]
1) Chorismate => Anthranilate. Chorismate + Ammonia <=> Anthranilate + Pyruvate + H2O (R00985, EC 4.1.3.27). Catalysed by anthranilate synthase component II: NE857_12070; anthranilate synthase: NE857_13610. Alternatively: Chorismate + L-Glutamine <=> Anthranilate + Pyruvate + L-Glutamate (R00986, EC 4.1.3.27). Catalysed by anthranilate synthase component II: NE857_12070; anthranilate synthase: NE857_13610.
2) Anthranilate <=> N-(5-Phospho-D-ribosyl)anthranilate. N-(5-Phospho-D-ribosyl)anthranilate + Diphosphate <=> Anthranilate + 5-Phospho-alpha-D-ribose 1-diphosphate (R01073, EC 2.4.2.18). Catalysed by anthranilate phosphoribosyltransferase: trpD (NE857_23580).
3) N-(5-Phospho-D-ribosyl)anthranilate <=> 1-(2-Carboxyphenylamino)-1-deoxy-D-ribulose 5-phosphate (R03509, EC 5.3.1.24). Catalysed by phosphoribosyl isomerase A: priA (NE857_11735).
4) 1-(2-Carboxyphenylamino)-1-deoxy-D-ribulose 5-phosphate <=> Indoleglycerol phosphate. 1-(2-Carboxyphenylamino)-1-deoxy-D-ribulose 5-phosphate <=> Indoleglycerol phosphate + CO2 + H2O (R03508, EC 4.1.1.48). Catalysed by indole-3-glycerol phosphate synthase: trpC (NE857_11795).
5) Indoleglycerol phosphate <=> L-Tryptophan. L-Serine + Indoleglycerol phosphate <=> L-Tryptophan + D-Glyceraldehyde 3-phosphate + H2O (R02722, EC 4.2.1.20). Catalysed by tryptophan synthase alpha chain: trpA (NE857_11805); tryptophan synthase beta chain: trpB (NE857_11800).

[Shikimate pathway, phosphoenolpyruvate + erythrose-4P => chorismate (module M00022, partly present)]
1) Phosphoenolpyruvate + D-Erythrose 4-phosphate => 2-Dehydro-3-deoxy-D-arabino-heptonate 7-phosphate. Phosphoenolpyruvate + D-Erythrose 4-phosphate + H2O <=> 2-Dehydro-3-deoxy-D-arabino-heptonate 7-phosphate + Orthophosphate (R01826, EC 2.5.1.54). Catalysed by 3-deoxy-7-phosphoheptulonate synthase: NE857_08425; 3-deoxy-7-phosphoheptulonate synthase: aroF (NE857_23505).
2) 2-Dehydro-3-deoxy-D-arabino-heptonate 7-phosphate => 3-Dehydroquinate. 2-Dehydro-3-deoxy-D-arabino-heptonate 7-phosphate <=> 3-Dehydroquinate + Orthophosphate (R03083, EC 4.2.3.4). Catalysed by 3-dehydroquinate synthase: aroB (NE857_11405).
3) 3-Dehydroquinate <=> 3-Dehydroshikimate. 3-Dehydroquinate <=> 3-Dehydroshikimate + H2O (R03084, EC 4.2.1.10). Catalysed by 3-dehydroquinate dehydratase II: aroQ (NE857_18885).
4) 3-Dehydroshikimate <=> Shikimate. Reaction R02413. No gene is listed for this step.
5) Shikimate => Shikimate 3-phosphate. ATP + Shikimate <=> ADP + Shikimate 3-phosphate (R02412, EC 2.7.1.71). Catalysed by shikimate kinase: NE857_11400.
6) Shikimate 3-phosphate <=> 5-O-(1-Carboxyvinyl)-3-phosphoshikimate. Phosphoenolpyruvate + Shikimate 3-phosphate <=> Orthophosphate + 5-O-(1-Carboxyvinyl)-3-phosphoshikimate (R03460, EC 2.5.1.19). Catalysed by 3-phosphoshikimate 1-carboxyvinyltransferase: aroA (NE857_28420).
7) 5-O-(1-Carboxyvinyl)-3-phosphoshikimate => Chorismate. 5-O-(1-Carboxyvinyl)-3-phosphoshikimate <=> Chorismate + Orthophosphate (R01714, EC 4.2.3.5). Catalysed by chorismate synthase: aroC (NE857_11390).

[Phenylalanine biosynthesis, chorismate => phenylpyruvate => phenylalanine (module M00024, partly present)]
1) Chorismate <=> Prephenate (R01715, EC 5.4.99.5). Catalysed by chorismate mutase: aroH (NE857_12060).
2) Prephenate => Phenylpyruvate. Prephenate <=> Phenylpyruvate + H2O + CO2 (R01373, EC 4.2.1.51, 4.2.1.91). Catalysed by cyclohexadienyl dehydratase: NE857_18725; prephenate dehydratase: pheA (NE857_00390).
3) Phenylpyruvate <=> L-Phenylalanine. L-Phenylalanine + 2-Oxoglutarate <=> Phenylpyruvate + L-Glutamate (R00694, EC 2.6.1.1, 2.6.1.9). Catalysed by aspartate aminotransferase: NE857_05150, NE857_10035; aspartate aminotransferase: NE857_18455; histidinol-phosphate aminotransferase: hisC (NE857_02120), NE857_11715.

[Tyrosine biosynthesis, chorismate => HPP => tyrosine (module M00025, partly present)]
1) Chorismate <=> Prephenate. Reaction R01715 (aroH), as in step 1 of module M00024.
2) Prephenate <=> 3-(4-Hydroxyphenyl)pyruvate. Prephenate + NAD+ <=> 3-(4-Hydroxyphenyl)pyruvate + CO2 + NADH + H+ (R01728, EC 1.3.1.12). Catalysed by prephenate dehydrogenase: NE857_12095.
3) 3-(4-Hydroxyphenyl)pyruvate <=> L-Tyrosine. L-Tyrosine + 2-Oxoglutarate <=> 3-(4-Hydroxyphenyl)pyruvate + L-Glutamate (R00734, EC 2.6.1.1, 2.6.1.9). Catalysed by aspartate aminotransferase: NE857_05150, NE857_10035; aspartate aminotransferase: NE857_18455; histidinol-phosphate aminotransferase: hisC, NE857_11715.

[Further reactions]
L-Arogenate => L-Phenylalanine. L-Arogenate <=> L-Phenylalanine + H2O + CO2 (R00691, EC 4.2.1.51, 4.2.1.91). Catalysed by cyclohexadienyl dehydratase: NE857_18725; prephenate dehydratase: pheA.
Indoleglycerol phosphate <=> Indole. Indoleglycerol phosphate <=> Indole + D-Glyceraldehyde 3-phosphate (R02340, EC 4.2.1.20). Catalysed by tryptophan synthase alpha chain: trpA; tryptophan synthase beta chain: trpB.
Indole => L-Tryptophan. L-Serine + Indole <=> L-Tryptophan + H2O (R00674, EC 4.2.1.20). Catalysed by tryptophan synthase alpha chain: trpA; tryptophan synthase beta chain: trpB.

[Modules complete in this genome]
Tryptophan biosynthesis, chorismate => tryptophan (M00023)
